Arginine and proline metabolism in Chimaeribacter arupi
Subsystem of 2060066.9 (emmamglass/ProbioticsAndWomensHealth), a genome-scale metabolic model of Chimaeribacter arupi. It holds 43 reactions and 66 genes.
The model file names no subsystems; reactions are grouped by the subsystem or pathway that their identifiers have in BiGG, VMH, KEGG or MetaCyc, so a group may be only a fragment of its pathway.
Gene identifiers with a prefix, such as cug:C1N91_07890, appear to be sequence matches in KEGG and can belong to other species.

1. L-erythro-4-Hydroxyglutamate:2-oxoglutarate aminotransferase (rxn32253_c), EC 2.6.1.1, 2.6.1.23
   2-Oxoglutarate + (2S,4R)-2-amino-4-hydroxypentanedioate <-> (2R)-2-hydroxy-4-oxopentanedioate + L-Glutamate  (cytosol)
   Genes: cug:C1N91_07890 or kpo:KPN2242_03805 or sers:SERRSCBI_08240

2. Amino-Acid N-Acetyltransferase (rxn33610_c), EC 2.3.1.1
   Acetyl-CoA + L-Glutamate -> N-Acetyl-L-glutamate + CoA + H+  (cytosol)
   Genes: amd:AMED_6285 or yef:FORC2_0844 or dsy:DSY1415 or ace:Acel_0217 or bss:BSUW23_10200 or nth:Nther_2394 or aqg:HRU87_06435

3. ACETYLGLUTKIN-RXN (rxn30332_c), EC 2.7.2.8
   ATP + N-Acetyl-L-glutamate <-> n-acetylglutamyl-phosphate + ADP  (cytosol)
   Genes: sfw:WN53_06940

4. N-Acetyl-G-Glutamyl-Phosphate Reductase, Irreversible, Mitochondrial (rxn30339_c), EC 1.2.1.38
   NADPH + H+ + n-acetylglutamyl-phosphate <-> NADP + Phosphate + 2-Acetamido-5-oxopentanoate  (cytosol)
   Genes: rox:BV494_17500

5. 2-N-acetyl-L-ornithine:2-oxoglutarate 5-aminotransferase (rxn30089_c), EC 2.6.1.11
   N-Acetylornithine + 2-Oxoglutarate <-> 2-Acetamido-5-oxopentanoate + L-Glutamate  (cytosol)
   Genes: rha:RHA1_ro10420 or yph:YPC_0108

6. ATP-L-glutamate 5-phosphotransferase (rxn38123_c), EC 2.7.2.11
   ATP + L-Glutamate <-> ADP + L-Glutamyl 5-phosphate  (cytosol)
   Genes: eame:GXP68_16095

7. Glutamate-5-Semialdehyde Dehydrogenase, Glyoxysome (rxn34567_c), EC 1.2.1.41
   L-Glutamyl 5-phosphate + NADPH + H+ -> L-Glutamate5-semialdehyde + NADP + Phosphate  (cytosol)
   Genes: squ:E4343_11655

8. L-Ornithine:2-oxo-acid aminotransferase (rxn33315_c), EC 2.6.1.13
   2-Oxoglutarate + Ornithine <-> L-Glutamate + L-Glutamate5-semialdehyde  (cytosol)
   Genes: chro:CXB49_05180

9. N-Succinyl-L-Glutamate Amidohydrolase (rxn32708_c), EC 3.5.1.96
   N-Succinyl-L-glutamate + H2O <-> L-Glutamate + Succinate  (cytosol)
   Genes: rpln:B1209_14540

10. 4-(Glutamylamino)butanoate amidohydrolase (rxn05128_c), EC 3.5.1.94
   gamma-Glutamyl-GABA + H2O <-> L-Glutamate + GABA  (cytosol)
   Genes: rox:BV494_03020

11. L-Glutamate 5-semialdehyde:NAD+ oxidoreductase (rxn33820_c), EC 1.2.1.88, 1.5.1.12
   H2O + NAD + L-Glutamate5-semialdehyde <-> NADH + L-Glutamate + 2 H+  (cytosol)
   Genes: smac:SMDB11_2179

12. N2-Succinyl-L-Ornithine:2-Oxoglutarate 5-Aminotransferase (rxn33174_c), EC 2.6.1.13, 2.6.1.81
   N2-Succinyl-L-ornithine + 2-Oxoglutarate <-> L-Glutamate + N-Succinyl-L-glutamate 5-semialdehyde  (cytosol)
   Genes: ror:RORB6_07430

13. glutamate putrescine ligase (rxn05123_c), EC 6.3.1.11
   ATP + L-Glutamate + Putrescine -> gamma-L-Glutamylputrescine + ADP + Phosphate + H+  (cytosol)
   Genes: sfg:AV650_20605

14. rxn05124 (rxn05124_c), EC 1.4.3.-, 1.4.3.M3
   gamma-L-Glutamylputrescine + H2O + O2 -> gamma-glutamyl-gamma-butyraldehyde + NH3 + H2O2  (cytosol)
   Genes: bac:BamMC406_5161 or slq:M495_16460

15. N-Succinyl-L-Glutamate 5-Semialdehyde:Nad+ Oxidoreductase (rxn32844_c), EC 1.2.1.-, 1.2.1.71
   N-Succinyl-L-glutamate 5-semialdehyde + H2O + NAD <-> NADH + 2 H+ + N-Succinyl-L-glutamate  (cytosol)
   Genes: rpln:B1209_14550

16. 4-Aminobutyraldehyde:NAD+ oxidoreductase (rxn33132_c), EC 1.2.1.3
   4-Aminobutanal + H2O + NADP <-> GABA + NADPH + 2 H+  (cytosol)
   Genes: sld:T261_0279 or kvq:SP68_08255

17. 1-pyrroline dehydrogenase (rxn30209_c), EC 1.2.1.-, 1.2.1.19, 1.2.1.3
   H2O + NAD + 4-Aminobutanal <-> NADH + 2 H+ + GABA  (cytosol)
   Genes: sld:T261_0279 or kvq:SP68_08255

18. 4-Guanidinobutanamide amidohydrolase (rxn38142_c), EC 3.5.1.4
   4-Guanidinobutanamide + H2O -> 4-Guanidinobutanoate + NH3  (cytosol)
   Genes: pbc:CD58_16885 or laz:A8A57_16090 or lagg:B0E33_10030 or fri:FraEuI1c_4979 or vei:Veis_0353

19. trans-4-Hydroxy-L-proline 2-epimerase (rxn02360_c), EC 5.1.1.8
   trans-4-Hydroxy-L-proline <-> cis-4-Hydroxy-D-proline  (cytosol)
   Genes: syi:SB49_02915

20. N4-Acetylaminobutanal:NAD+ oxidoreductase (rxn33696_c), EC 1.2.1.3
   N4-Acetylaminobutanal + H2O + NAD <-> 4-Acetamidobutanoate + NADH + 2 H+  (cytosol)
   Genes: sld:T261_0279 or kvq:SP68_08255

21. HPROa (rxn30397_c), EC 1.5.1.2
   NAD + trans-4-Hydroxy-L-proline <-> 3-Hydroxy-L-1-pyrroline-5-carboxylate + NADH + 2 H+  (cytosol)
   Genes: aka:TKWG_11425 or serm:CLM71_19670 or sry:M621_16980 or fpla:A4U99_07255

22. L-hydroxyproline dehydrogenase (NADP) (rxn30398_c), EC 1.5.1.2
   NADP + trans-4-Hydroxy-L-proline <-> NADPH + 2 H+ + 3-Hydroxy-L-1-pyrroline-5-carboxylate  (cytosol)
   Genes: aka:TKWG_11425 or serm:CLM71_19670 or sry:M621_16980 or fpla:A4U99_07255

23. ARGDC (rxn35371_c), EC 4.1.1.19
   L-Arginine + H+ <-> CO2 + Agmatine  (cytosol)
   Genes: rox:BV494_01410 or srr:SerAS9_4180

24. Agmatinase (rxn33452_c), EC 3.5.3.11
   Agmatine + H2O -> Urea + Putrescine  (cytosol)
   Genes: eame:GXP68_02815

25. Urea:carbon-dioxide ligase (ADP-forming) (rxn35318_c), EC 6.3.4.6
   ATP + Urea + H2CO3 <-> ADP + Phosphate + H+ + Allophanate  (cytosol)
   Genes: rox:BV494_16305

26. Urea-1-carboxylate amidohydrolase (rxn00002_c), EC 3.5.1.54
   Allophanate + H2O + 3 H+ -> 2 CO2 + 2 NH3  (cytosol)
   Genes: spe:Spro_1418 or rle:pRL100433 or ndp:E2C04_14660 or acb:A1S_1269

27. Acetyl-Coa:Putrescine N-Acetyltransferase (rxn00855_c), EC 2.3.1.57
   Acetyl-CoA + Putrescine -> N-Acetylputrescine + CoA + H+  (cytosol)
   Genes: hdl:HALDL1_16270 or chel:AL346_03710 or fmg:HYN48_00045 or hmu:Hmuk_3105

28. Creatinine iminohydrolase (rxn02090_c), EC 3.5.4.1, 3.5.4.21
   Creatinine + H2O + H+ <-> N-Methylhydantoin + NH3  (cytosol)
   Genes: sera:Ser39006_006970 or sfa:Sfla_2548

29. N-Methylimidazolidine-2,4-dione amidohydrolase (ATP-hydrolysing) (rxn02281_c), EC 3.5.2.14
   N-Methylhydantoin + 2 H2O + ATP -> N-Carbamoylsarcosine + ADP + Phosphate + 2 H+  (cytosol)
   Genes: shum:STHU_40200

30. N-acetyl-L-citrulline amidohydrolase (rxn28377_c), EC 3.5.1.16
   N-Acetyl-L-citrulline + H2O <-> Acetate + Citrulline  (cytosol)
   Genes: pao:Pat9b_3855 or pseb:EOK75_17550 or kpe:KPK_1807

31. 2-N-acetyl-L-ornithine amidohydrolase (rxn30596_c), EC 3.5.1.14, 3.5.1.16
   H2O + N-Acetylornithine <-> Acetate + Ornithine  (cytosol)
   Genes: pao:Pat9b_3855 or pseb:EOK75_17550 or kpe:KPK_1807

32. L-Ornithine Ammonia-Lyase (Cyclizing; L-Proline-Forming) (rxn00471_c), EC 4.3.1.12
   Ornithine -> L-Proline + NH3  (cytosol)
   Genes: car:cauri_1343 or vvy:VV1563

33. 1-pyrroline-5-carboxylate reductase (rxn38909_c), EC 1.5.1.2
   NADP + L-Proline <-> 1-Pyrroline-5-carboxylate + NADPH + 2 H+  (cytosol)
   Genes: aka:TKWG_11425 or serm:CLM71_19670 or sry:M621_16980 or fpla:A4U99_07255

34. 1-pyrroline-5-carboxylate reductase (rxn38910_c), EC 1.5.1.2
   NAD + L-Proline <-> NADH + 2 H+ + 1-Pyrroline-5-carboxylate  (cytosol)
   Genes: aka:TKWG_11425 or serm:CLM71_19670 or sry:M621_16980 or fpla:A4U99_07255

35. Ornithine Decarboxylase (rxn31977_c), EC 4.1.1.17
   Ornithine + H+ -> Putrescine + CO2  (cytosol)
   Genes: rox:BV494_12800

36. Carbamoyl-phosphate:L-ornithine carbamoyltransferase (rxn28051_c), EC 2.1.3.3
   Ornithine + Carbamoylphosphate -> Phosphate + H+ + Citrulline  (cytosol)
   Genes: cko:CKO_03557 or pwa:Pecwa_0425

37. 1-Pyrroline-4-hydroxy-2-carboxylate aminohydrolase (decyclizing) (rxn01635_c), EC 3.5.4.22
   NH3 + 2,5-Dioxopentanoate -> 1-Pyrroline-4-hydroxy-2-carboxylate + H2O + H+  (cytosol)
   Genes: nao:Y958_11895

38. Succinyl-Coa:L-Arginine N2-Succinyltransferase (rxn33032_c), EC 2.3.1.109
   L-Arginine + Succinyl-CoA -> N2-Succinyl-L-arginine + CoA + H+  (cytosol)
   Genes: rao:DSD31_14050

39. N2-Succinyl-L-Arginine Iminohydrolase (Decarboxylating) (rxn33730_c), EC 2.6.1.69, 3.5.3.23
   2 H2O + 2 H+ + N2-Succinyl-L-arginine -> CO2 + 2 NH3 + N2-Succinyl-L-ornithine  (cytosol)
   Genes: ron:TE10_13120

40. L-erythro-4-Hydroxyglutamate:NAD+ oxidoreductase (rxn03424_c), EC 1.5.1.12, 1.5.99.8
   4-Hydroxy-L-glutamate + NADH + 2 H+ <-> L-4-Hydroxyglutamatesemialdehyde + H2O + NAD  (cytosol)
   Genes: smac:SMDB11_2179

41. ARGININE-DEIMINASE-RXN (rxn33448_c), EC 3.5.3.6
   H2O + L-Arginine -> NH3 + Citrulline  (cytosol)
   Genes: ddq:DDI_0166

42. N-Carbamoylputrescine amidohydrolase (rxn00853_c), EC 3.5.1.53
   N-Carbamoylputrescine + H2O + 2 H+ -> CO2 + NH3 + Putrescine  (cytosol)
   Genes: keb:GXN75_07465

43. Creatinine amidohydrolase (rxn01374_c), EC 3.5.2.10
   Creatinine + H2O <-> Creatine  (cytosol)
   Genes: crs:FQB35_12790